# Protein biosynthesis > translation elongation > eEF2 mRNA-translocation factor activity > regulatory eEF2 diphthamide-modification > diphthamide biosynthesis protein (DPH1)

Organism: Pisum sativum
Source: MapMan bin assignment (PLAZA 5.0)

Genes assigned to this bin (1):
- Psat0s769g0120

Identifier: 17.5.2.2.1
Parent bin: Protein biosynthesis > translation elongation > eEF2 mRNA-translocation factor activity > regulatory eEF2 diphthamide-modification
